Pentose phosphate pathway in Bartonella grahamii as4aup
Subsystem of EMBL GEMs Bartonella grahamii as4aup, a genome-scale metabolic model of Bartonella grahamii as4aup. It holds 13 reactions and 9 genes.
The model file names no subsystems; reactions are grouped by the subsystem or pathway that their identifiers have in BiGG, VMH, KEGG or MetaCyc, so a group may be only a fragment of its pathway.

reaction | equation | compartment | EC | gene rule | PMID
Sedoheptulose 1,7-bisphosphate D-glyceraldehyde-3-phosphate-lyase | Sedoheptulose 1,7-bisphosphate <=> Dihydroxyacetone phosphate + D-Erythrose 4-phosphate | cytosol | 4.1.2.13 | - | -
Transaldolase | Glyceraldehyde 3-phosphate + Sedoheptulose 7-phosphate <=> D-Erythrose 4-phosphate + D-Fructose 6-phosphate | cytosol | 2.2.1.2 | WP_015856991.1 | -
Transketolase | D-Erythrose 4-phosphate + D-Xylulose 5-phosphate <=> D-Fructose 6-phosphate + Glyceraldehyde 3-phosphate | cytosol | 2.2.1.1 | WP_015856966.1 | -
Transketolase | Alpha-D-Ribose 5-phosphate + D-Xylulose 5-phosphate <=> Glyceraldehyde 3-phosphate + Sedoheptulose 7-phosphate | cytosol | 2.2.1.1 | WP_015856966.1 | -
Glucose 6-phosphate dehydrogenase | D-Glucose 6-phosphate + NADP+ <=> 6-phospho-D-glucono-1,5-lactone + H+ + NADPH | cytosol | 1.1.1.49 | WP_012754780.1 | -
6-phosphogluconolactonase | 6-phospho-D-glucono-1,5-lactone + H2O => 6-Phospho-D-gluconate + H+ | cytosol | 3.1.1.31 | WP_012754781.1 | -
6-phosphogluconate dehydratase | 6-Phospho-D-gluconate => 2-Dehydro-3-deoxy-D-gluconate 6-phosphate + H2O | cytosol | 4.2.1.12 | WP_012754782.1 | -
2-dehydro-3-deoxy-phosphogluconate aldolase | 2-Dehydro-3-deoxy-D-gluconate 6-phosphate => Glyceraldehyde 3-phosphate + Pyruvate | cytosol | 4.1.2.55 | WP_015856756.1 | -
Glucose 6 phosphate isomerase | D-Glucose 6-phosphate <=> Beta D glucose 6 phosphate | cytosol | 5.3.1.9 | - | -
Beta-D-Glucose-6-phosphate NADP+ 1-oxoreductase | NADP+ + Beta D glucose 6 phosphate => 6-phospho-D-glucono-1,5-lactone + H+ + NADPH | cytosol | 1.1.1.49 | WP_012754780.1 | -
Ribose-5-phosphate isomerase | Alpha-D-Ribose 5-phosphate <=> D-Ribulose 5-phosphate | cytosol | 5.3.1.6 | WP_012755061.1 | -
Ribulose 5-phosphate 3-epimerase | D-Ribulose 5-phosphate <=> D-Xylulose 5-phosphate | cytosol | 5.1.3.1 | WP_015856488.1 | -
Sedoheptulose-bisphosphatase | H2O + Sedoheptulose 1,7-bisphosphate => Phosphate + Sedoheptulose 7-phosphate | cytosol | 3.1.3.37 | WP_015856516.1 | -

Genes: WP_015856756.1, WP_012754782.1, WP_012754780.1, WP_012754781.1, WP_015856488.1, WP_012755061.1, WP_015856516.1, WP_015856991.1, WP_015856966.1